Gluconeogenesis in Clostridium cellulosi

Genome GCA_000953215.1 (Clostridia); 2 of 6 orthologous groups present.

- PpsA, Phosphoenolpyruvate synthase/pyruvate phosphate dikinase (COG0574; EC 2.7.9.1;EC 2.7.9.2): CCDG5_1456 (CDZ24566.1, 877 aa)
  pyruvate + phosphate + ATP = phosphoenolpyruvate + AMP + diphosphate + H(+); pyruvate + ATP + H2O = phosphoenolpyruvate + AMP + phosphate + 2 H(+)
- PckG, Phosphoenolpyruvate carboxykinase, GTP-dependent (COG1274; EC 4.1.1.32): CCDG5_1720 (CDZ24828.1, 588 aa)
  oxaloacetate + GTP = phosphoenolpyruvate + GDP + CO2
Not found in this genome: PckA (COG1866), Fbp (COG0158), FbpC (COG3855), SuhB (COG0483)
